Organism: Hippea maritima DSM 10411, genome GCF_000194135.1 (Campylobacterota); 2 of 18 orthologous groups of one pathway present.

- VirB4, Type IV secretion system ATPase VirB4 (COG3451): HIPMA_RS09125 (WP_013681695.1, 1198 aa)
- TraF, Type IV secretion/DNA transfer system protease TraF (COG4959): HIPMA_RS03350 (WP_013681657.1, 164 aa)
Not found in this genome: VirB1 (COG6031), VirB2 (COG3838), VirB3 (COG3702), VirB5 (COG6032), VirB6 (COG3704), VirB7 (COG6033), VirB8 (COG3736), VirB9 (COG3504), VirB10 (COG2948), VirB11 (COG0630), VirD2 (COG3843), VirD4 (COG3505), VirJ (COG3946), TrbD (COG5268), TrbF (COG3701), TrbL (COG3846)

Pathway or system: Type IV secretion system.
